# Carbon fixation in photosynthetic organisms - Borrelia turcica
KEGG pathway btur00710
Organism: Borrelia turcica (Prokaryotes > Bacteria > Spirochaetota > Borrelia)
Projected from a reference pathway through KEGG orthologs, so not all of it need apply to this organism.
Class: Metabolism > Energy metabolism

Reactions
- 3-Phospho-D-glycerate => 3-Phospho-D-glyceroyl phosphate. ATP + 3-Phospho-D-glycerate <=> ADP + 3-Phospho-D-glyceroyl phosphate (R01512, EC 2.7.2.3). Catalysed by phosphoglycerate kinase: pgk (DB313_00285).
- 3-Phospho-D-glyceroyl phosphate => D-Glyceraldehyde 3-phosphate. D-Glyceraldehyde 3-phosphate + Orthophosphate + NAD+ <=> 3-Phospho-D-glyceroyl phosphate + NADH + H+ (R01061, EC 1.2.1.12). Catalysed by glyceraldehyde 3-phosphate dehydrogenase (phosphorylating): gap (DB313_00290).
- D-Glyceraldehyde 3-phosphate <=> Glycerone phosphate (R01015, EC 5.3.1.1). Catalysed by triosephosphate isomerase (TIM): DB313_00280.
- D-Glyceraldehyde 3-phosphate + Glycerone phosphate => D-Fructose 1,6-bisphosphate. D-Fructose 1,6-bisphosphate <=> Glycerone phosphate + D-Glyceraldehyde 3-phosphate (R01068, EC 4.1.2.13). Catalysed by fructose-bisphosphate aldolase, class II: fbaA (DB313_02315).
- D-Erythrose 4-phosphate + Glycerone phosphate => Sedoheptulose 1,7-bisphosphate. Sedoheptulose 1,7-bisphosphate <=> Glycerone phosphate + D-Erythrose 4-phosphate (R01829, EC 4.1.2.13). Catalysed by fructose-bisphosphate aldolase, class II: fbaA.
- D-Ribose 5-phosphate <=> D-Ribulose 5-phosphate (R01056, EC 5.3.1.6). Catalysed by ribose 5-phosphate isomerase A: rpiA (DB313_03440).
